XMP biosynthesis via de novo pathway in Streptomyces kanasensis

Class: Purine metabolism. Proteins placed by automatic annotation (unreviewed entries).

Sub-pathway: XMP from IMP
Step 1 of 1: IMP dehydrogenase (EC 1.1.1.205). Genes: guaB (ATE80_17345, A0A100Y4J9)
  IMP + NAD(+) + H2O = XMP + NADH + H(+) [RHEA:11708]
